One subsystem of KBase model GCF_000018425.1, a genome-scale metabolic model of Candidatus Desulforudis audaxviator MP104C: 5 reactions and 13 genes.
The model file names no subsystems; reactions are grouped by the subsystem or pathway that their identifiers have in BiGG, VMH, KEGG or MetaCyc, so a group may be only a fragment of its pathway.

1. Coenzyme B:coenzyme M:methanophenazine oxidoreductase, EC 1.8.98.1
   H+ + CoM-S-S-CoB + Dihydromethanophenazine => CoM + HTP + Methanophenazine  (cytosol)
   Genes: (DAUD_RS06330 and DAUD_RS02860 and DAUD_RS09515) or (DAUD_RS06335 and DAUD_RS02855 and DAUD_RS09520) or (DAUD_RS09530 and DAUD_RS02865)

2. (2R)-O-phospho-3-sulfolactate sulfo-lyase, EC 4.4.1.19
   Phosphoenolpyruvate + Sulfite => (2R)-Phosphosulfolactate  (cytosol)
   Genes: DAUD_RS06615

3. ATP:D-fructose-6-phosphate 1-phosphotransferase, EC 2.7.1.11
   ATP + D-fructose-6-phosphate <=> ADP + H+ + D-fructose-1,6-bisphosphate  (cytosol)
   Genes: DAUD_RS05630 and DAUD_RS05305

4. D-Fructose-1,6-bisphosphate 1-phosphohydrolase, EC 3.1.3.11
   H2O + D-fructose-1,6-bisphosphate => Phosphate + D-fructose-6-phosphate  (cytosol)
   Genes: DAUD_RS09300

5. D-fructose-1,6-bisphosphate D-glyceraldehyde-3-phosphate-lyase (glycerone-phosphate-forming), EC 4.1.2.13
   D-fructose-1,6-bisphosphate <=> Glycerone-phosphate + Glyceraldehyde3-phosphate  (cytosol)
   Genes: DAUD_RS11030

Subsystem: Methane metabolism